EMBL GEMs Mycoplasma mycoides subsp mycoides SC str PG1, a genome-scale metabolic model of Mycoplasma mycoides subsp mycoides SC str PG1: subsystems with one or two reactions
The model file names no subsystems; reactions are grouped by the subsystem or pathway that their identifiers have in BiGG, VMH, KEGG or MetaCyc, so a group may be only a fragment of its pathway.

Tyrosine metabolism
- 5-Carboxymethyl-2-hydroxymuconate -> 5-Carboxy-2-oxohept-3-enedioate in the cytosol. 5 carboxymethyl 2 hydroxymuconate delta isomerase (EC 5.3.3.10), no gene assigned.

Nucleotides
- DAMP + DATP <-> 2 DADP in the cytosol. Adenylate kinase (d form), encoded by NP_975701.1.

IMP Biosynthesis
- 5-amino-1-(5-phospho-D-ribosyl)imidazole + CO2 <-> 5-amino-1-(5-phospho-D-ribosyl)imidazole-4-carboxylate + H+ in the cytosol. Phosphoribosylaminoimidazole carboxylase (EC 4.1.1.21), no gene assigned.

Amino Acid Metabolism
- L-Alanine + H2O + NAD+ -> H+ + NADH + Ammonium + Pyruvate in the cytosol. L-alanine dehydrogenase (EC 1.4.1.1), encoded by NP_975075.1.
- LL-2,6-Diaminoheptanedioate + 2-Oxoglutarate -> L-Glutamate + H+ + H2O + 2,3,4,5-Tetrahydrodipicolinate in the cytosol. LL-diaminopimelate aminotransferase (EC 2.6.1.83), no gene assigned.

ATP-driven transport
- ATP [cytosol] + H2O [cytosol] + L-Arginine [extracellular space] -> ADP [cytosol] + L-Arginine [cytosol] + H+ [cytosol] + Phosphate [cytosol]. L-arginine transport via ABC system (EC 3.6.3.21), no gene assigned.
- ATP [cytosol] + H2O [cytosol] + L-Threonine [extracellular space] -> ADP [cytosol] + H+ [cytosol] + Phosphate [cytosol] + L-Threonine [cytosol]. L-threonine transport via ABC system, no gene assigned.

Alanine and Aspartate Metabolism
- L-Alanine + Oxaloacetate <-> L-Aspartate + Pyruvate in the cytosol. E L-alanine-alpha-keto acid aminotransferase (EC 2.6.1.12), no gene assigned.
- L-Aspartate + ATP + Ammonium -> AMP + L-Asparagine + H+ + Diphosphate in the cytosol. Asparagine synthetase (EC 6.3.1.1), encoded by NP_975979.1 or NP_976002.1.

Aromatic Compound degradation
- ATP + CoA + 4 H+ + Benzoate -> AMP + Diphosphate + Benzoyl-CoA in the cytosol. Benzoate CoA ligase (EC 6.2.1.25), no gene assigned.
- CoA + 4 H+ + O-Succinylbenzoyl-CoA <-> Succinyl-CoA + Benzoyl-CoA in the cytosol. Benzoylsuccinyl-CoA thiolase, no gene assigned.

Glycine, serine and threonine metabolism
- Betaine aldehyde + H2O + NAD+ -> Glycine betaine + 2 H+ + NADH in the cytosol. Betaine-aldehyde dehydrogenase (EC 1.2.1.8), encoded by NP_975495.1.
- Glycine + H+ + Lipoylprotein -> CO2 + S Aminomethyldihydrolipoylprotein in the cytosol. Glycine-cleavage complex (EC 1.4.4.2), no gene assigned.

Starch and sucrose metabolism
- ATP + H2O + Cellobiose -> ADP + D-Glucose 6-phosphate + D-Glucose + H+ in the cytosol. Beta-glucoside kinase, encoded by NP_975813.1.

Oxidative Phosphorylation
- ATP [cytosol] + H2O [cytosol] + Calcium [extracellular space] -> ADP [cytosol] + Calcium [cytosol] + H+ [cytosol] + Phosphate [cytosol]. Calcium transport via ABC system (EC 3.6.3.8), encoded by NP_975288.1.
- H+ + NADPH + Oxidized thioredoxin -> NADP+ + Reduced thioredoxin in the cytosol. Thioredoxin reductase (NADPH) (EC 1.8.1.9), encoded by NP_975082.1 or NP_975905.1.

Nitrogen metabolism
- ATP + CO2 + Ammonium <-> ADP + Carbamoyl phosphate + 2 H+ in the cytosol. Carbamate kinase (EC 2.7.2.2), encoded by NP_975834.1.

Cellulose Metabolism
- 2 H2O + Cellulose (n=6 repeating units) -> 3 Cellobiose in the cytosol. Celluase, no gene assigned.

Other Amino Acid Metabolism
- Choline + NAD+ -> Betaine aldehyde + H+ + NADH in the cytosol. Choline dehydrogenase (EC 1.1.1.1), no gene assigned.

Purine metabolism
- ATP + Deoxyadenosine -> ADP + DAMP + H+ in the cytosol. Deoxyadenosine kinase (EC 2.7.1.76), encoded by NP_975379.1.

Transport, Outer Membrane
- Dodecanoate (n-C12:0) [extracellular space] -> Dodecanoate (n-C12:0) [periplasm]. Fatty acid (dodecanoate) transport via facilitated irreversible diffusion (extracellular to periplasm), no gene assigned.

Glycerolipid metabolism
- ATP + Dihydroxyacetone -> ADP + Dihydroxyacetone phosphate + H+ in the cytosol. Dihydroxyacetone kinase (EC 2.7.1.29), encoded by NP_975723.1.

Energy Metabolism
- FADH2 + Menaquinone 8 -> FAD + Menaquinol 8 in the cytosol. Menaquinone:FAD oxidoreductase, no gene assigned.

Fructose and mannose metabolism
- D-Fructose 1-phosphate <-> Dihydroxyacetone phosphate + D-Glyceraldehyde in the cytosol. D Fructose 1 phosphate D glyceraldehyde 3 phosphate lyase (EC 4.1.2.13), encoded by NP_975144.1 or NP_975623.1.

One carbon pool by folate
- 5,6,7,8-Tetrahydrofolate + S Aminomethyldihydrolipoylprotein -> 5,10-Methylenetetrahydrofolate + Ammonium + Dihydrolipolprotein in the cytosol. Glycine cleavage complex (EC 2.1.2.10), no gene assigned.

Putative Transporters
- 4-Aminobutanoate [cytosol] + L-Glutamate [extracellular space] <-> L-Glutamate [cytosol] + 4-Aminobutanoate [extracellular space]. 4-aminobutyrate/glutamate antiport, encoded by NP_975679.1.

Amino acids and related molecules
- Reduced thioredoxin + L methionine R oxide -> H2O + L-Methionine + Oxidized thioredoxin in the cytosol. L methionine R oxide reductase  trdrd, encoded by NP_975750.1.
- Hydrogen peroxide + L-Methionine -> H2O + L methionine R oxide in the cytosol. L methionine R oxide  H2O2, encoded by NP_975750.1.

Vitamins and Cofactor Biosynthesis
- FADH2 + H+ + 5,10-Methylenetetrahydrofolate -> 5-Methyltetrahydrofolate + FAD in the cytosol. 5,10-methylenetetrahydrofolate reductase (FADH2) (EC 1.7.99.5), no gene assigned.

NAD Metabolism
- ATP + Deamino-NAD+ + L-Glutamine + H2O -> AMP + L-Glutamate + H+ + NAD+ + Diphosphate in the cytosol. Nicotinate-mononucleotide adenylyltransferase (EC 6.3.5.1), encoded by NP_975426.1.
- Phosphate + N Ribosylnicotinamide C11H15N2O5 <-> H+ + Nicotinamide + Alpha-D-Ribose 1-phosphate in the cytosol. Purine nucleoside phosphorylase (EC 2.4.2.1), encoded by NP_975808.1.

Biomass and maintenance functions
- ATP + H2O -> ADP + H+ + Phosphate in the cytosol. Nucleoside-triphosphatase (ATP) (EC 3.6.4.9), encoded by NP_975050.1 or NP_975305.1 or NP_975590.1.
- ATP + H2O -> ADP + H+ + Phosphate in the cytosol. ATP maintenance requirement (EC 3.6.1.15, 3.6.1.3, 3.6.1.5), spontaneous (no gene).

Sulfur metabolism
- H2O + 3'-Phosphoadenylyl sulfate -> 2 H+ + Adenosine 3',5'-bisphosphate + Sulfate in the cytosol. PAPSSH (EC 3.6.2.2), no gene assigned.

Gluconeogenesis
- H+ + Pyruvate + Lipoamide -> CO2 + S-Acetyldihydrolipoamide in the cytosol. Pyruvate dehydrogenase (lipoamide) (EC 1.2.4.1), no gene assigned.
- CoA + S-Acetyldihydrolipoamide <-> Acetyl-CoA + Dihydrolipoamide in the cytosol. Pyruvate dehydrogenase (dihydrolipoamide) reversible (EC 2.3.1.12), no gene assigned.

TCA cycle
- NAD+ + Dihydrolipoamide -> H+ + NADH + Lipoamide in the cytosol. Pyruvate dehydrogenase (dihydrolipoamide dehydrogenase) reversible (EC 1.8.1.4), encoded by NP_975267.1 or NP_975528.1.

Anaplerotic Reactions
- H2O + Diphosphate -> H+ + 2 Phosphate in the cytosol. Inorganic diphosphatase (EC 3.6.1.1), encoded by NP_975394.1.
- H2O + Inorganic triphosphate -> H+ + Phosphate + Diphosphate in the cytosol. Inorganic triphosphatase (EC 3.6.1.25), no gene assigned.

Propanoate metabolism
- ATP + Bicarbonate + Propanoyl-CoA -> ADP + H+ + (S)-Methylmalonyl-CoA + Phosphate in the cytosol. Propionyl-CoA carboxylase (EC 6.4.1.3), no gene assigned.

CoA Biosynthesis
- D-4'-Phosphopantothenate + ATP + L-Cysteine -> N-((R)-4-Phosphopantothenoyl)-L-cysteine + AMP + H+ + Diphosphate in the cytosol. 4'-Phosphopantothenate:L-cysteine ligase (EC 6.3.2.5), no gene assigned.

Histidine metabolism
- ATP + Alpha-D-Ribose 5-phosphate <-> AMP + H+ + 5-Phospho-alpha-D-ribose 1-diphosphate in the cytosol. Phosphoribosylpyrophosphate synthetase (EC 2.7.6.1), encoded by NP_975919.1.

Vitamin B6 metabolism
- O2 + Pyridoxine -> Hydrogen peroxide + Pyridoxal in the cytosol. Pyridoxine oxidase (EC 1.4.3.5), no gene assigned.

PEP-dependent transporter
- Phosphoenolpyruvate [cytosol] + D-Sorbitol [extracellular space] -> Pyruvate [cytosol] + D-Sorbitol 6-phosphate [cytosol]. D-sorbitol transport via PEP:Pyr PTS, no gene assigned.

Oxidoreduction of electron transfer metabolites
- H+ + NADPH + Succinyl-CoA <-> CoA + NADP+ + Succinic semialdehyde in the cytosol. Succinyl-coA reductase (NADPH) (EC 1.2.1.76), encoded by NP_975495.1.

Cofactor and Prosthetic Group Metabolism
- Hydrogen peroxide + Reduced thioredoxin -> 2 H2O + Oxidized thioredoxin in the cytosol. Hydrogen peroxide reductase (thioredoxin) (EC 1.11.1.16), encoded by NP_975064.1 and NP_975082.1.

Valine, leucine, and isoleucine metabolism
- L-Threonine -> 2-Oxobutanoate + Ammonium in the cytosol. L-threonine deaminase (EC 4.3.1.19), encoded by NP_975124.1.